Glioma - Cavia porcellus (domestic guinea pig)
KEGG pathway cpoc05214
Organism: Cavia porcellus (domestic guinea pig) (Eukaryotes > Animals > Mammals > Rodents)
The steps and any description are KEGG's general ones. This genome's genes are matched to them by orthology.
Class: Human Diseases > Cancer: specific types

Interactions and regulation (reference wiring, genes placed by orthology):
Key: -> activation, -| inhibition, => induced expression, =| repressed expression, --- binding, -+- dissociation, ..> indirect effect, -/- lost interaction, ... state change.
Egf -> Egfr
Egfr -> Plcg1/Plcg2; Shc1 group (Shc1, Shc2, Shc3, Shc4) (phosphorylation)
Egfr -> Pik3cd group (Pik3cd, Pik3cb, Pik3ca, Pik3r1, Pik3r2, Pik3r3)
Plcg1/Plcg2 -> D-myo-Inositol 1,4,5-trisphosphate; Diacylglycerol
Diacylglycerol -> Prkca/Prkcb/Prkcg
Prkca/Prkcb/Prkcg -> Hras/Kras/Nras (indirect effect)
Hras/Kras/Nras -> Braf/Raf1/Araf; Pik3cd group
Pik3cd group -> Phosphatidylinositol-3,4,5-trisphosphate
Phosphatidylinositol-3,4,5-trisphosphate -> Akt1/Akt2/Akt3
Akt1/Akt2/Akt3 -> Mtor (phosphorylation)
Braf/Raf1/Araf -> Map2k1/Map2k2 (phosphorylation)
Map2k1/Map2k2 -> Mapk1/Mapk3 (phosphorylation)
Shc1 group -> Grb2
Grb2 -> Sos1/Sos2
Sos1/Sos2 -> Hras/Kras/Nras
Pdgfb -> Pdgfra/Pdgfrb
Pdgfra/Pdgfrb -> Plcg1/Plcg2; Shc1 group (phosphorylation)
Pdgfra/Pdgfrb -> Pik3cd group
Igf1 -> Igf1r
Igf1r -> Plcg1/Plcg2; Shc1 group (phosphorylation)
Igf1r -> Pik3cd group
Calcium cation -> Calm3 group (Calm3, Calm2, Calml3, Calml4, Calm1, Calml6, 100728625 [CALM], 100729712 [CALM]); Prkca/Prkcb/Prkcg
Calm3 group -> Camk1g group (Camk1g, Camk1d, Camk1, Camk2b, Camk2d, Camk2g, Camk2a, Camk4)
Camk1g group -> Hras/Kras/Nras (indirect effect)
100731972 [CDKN2A] -/- Mdm2
Mdm2 -| Tp53
Tp53 => Cdkn1a
Cdkn1a -| the complex of Ccnd1 + Cdk4/Cdk6
the complex of Ccnd1 + Cdk4/Cdk6 phosphorylates Rb1
Rb1 -+- E2f1/E2f2/E2f3
Pten -/- Phosphatidylinositol-3,4,5-trisphosphate
D-myo-Inositol 1,4,5-trisphosphate -> Plcg1/Plcg2
100731972 [CDKN2A] -/- the complex of Ccnd1 + Cdk4/Cdk6
Tp53 -/- Cdkn1a; Gadd45a/Gadd45b; Bax; Bak1; Ddb2; Polk
the complex of Ccnd1 + Cdk4/Cdk6 phosphorylates Rb1

Genes:
Pik3cd (100720622): phosphatidylinositol 4,5-bisphosphate 3-kinase catalytic subunit delta isoform isoform X1 [K00922; EC 2.7.1.153]
Pik3cb (100727986): phosphatidylinositol 4,5-bisphosphate 3-kinase catalytic subunit beta isoform [K00922; EC 2.7.1.153]
Pik3ca (100735084): LOW QUALITY PROTEIN: phosphatidylinositol 4,5-bisphosphate 3-kinase catalytic subunit alpha isoform [K00922; EC 2.7.1.153]
Pten (100723659): phosphatidylinositol 3,4,5-trisphosphate 3-phosphatase and dual-specificity protein phosphatase PTEN [K01110; EC 3.1.3.16, 3.1.3.48, 3.1.3.67]
Plcg1 (100716986): 1-phosphatidylinositol 4,5-bisphosphate phosphodiesterase gamma-1 [K01116; EC 3.1.4.11]
Cdk4 (100717960): cyclin-dependent kinase 4 [K02089; EC 2.7.11.22]
Cdk6 (100732773): cyclin-dependent kinase 6 [K02091; EC 2.7.11.22]
Bax (100730890): apoptosis regulator BAX isoform X1 [K02159]
Calm3 (100169692): calmodulin [K02183]
Calm2 (100724214): calmodulin [K02183]
Calml3 (100728342): calmodulin-like protein 3 [K02183]
100728625: calmodulin-4 [K02183]
100729712: calmodulin-like [K02183]
Calml4 (100730149): calmodulin-like protein 4 isoform X1 [K02183]
Calm1 (100734544): calmodulin-1 [K02183]
Calml6 (106027819): LOW QUALITY PROTEIN: calmodulin-like protein 6 [K02183]
Pik3r1 (100730242): LOW QUALITY PROTEIN: phosphatidylinositol 3-kinase regulatory subunit alpha [K02649]
Pik3r2 (100734044): phosphatidylinositol 3-kinase regulatory subunit beta [K02649]
Pik3r3 (100734206): phosphatidylinositol 3-kinase regulatory subunit gamma isoform X1 [K02649]
Prkca (100713627): protein kinase C alpha type [K02677; EC 2.7.11.13]
Hras (100735038): GTPase HRas isoform X1 [K02833]
Sos1 (100721165): LOW QUALITY PROTEIN: son of sevenless homolog 1 [K03099]
Sos2 (100726398): son of sevenless homolog 2 [K03099]
Polk (100726233): DNA polymerase kappa [K03511; EC 2.7.7.7]
Egf (100714471): pro-epidermal growth factor isoform X1 [K04357]
Egfr (100725363): epidermal growth factor receptor [K04361; EC 2.7.10.1]
Pdgfra (100726209): platelet-derived growth factor receptor alpha [K04363; EC 2.7.10.1]
Grb2 (100715453): growth factor receptor-bound protein 2 [K04364]
Braf (100717765): LOW QUALITY PROTEIN: serine/threonine-protein kinase B-raf [K04365; EC 2.7.11.1]
Raf1 (100720110): RAF proto-oncogene serine/threonine-protein kinase isoform X2 [K04366; EC 2.7.11.1]
Map2k1 (100712888): dual specificity mitogen-activated protein kinase kinase 1 isoform X2 [K04368; EC 2.7.12.2]
Map2k2 (100728923): dual specificity mitogen-activated protein kinase kinase 2 [K04369; EC 2.7.12.2]
Mapk1 (100715180): mitogen-activated protein kinase 1 [K04371; EC 2.7.11.24]
Mapk3 (100725692): mitogen-activated protein kinase 3 [K04371; EC 2.7.11.24]
Gadd45a (100719739): growth arrest and DNA damage-inducible protein GADD45 alpha [K04402]
Gadd45b (100730773): growth arrest and DNA damage-inducible protein GADD45 beta [K04402]
Tp53 (100379269): cellular tumor antigen p53 [K04451]
Akt1 (100714724): RAC-alpha serine/threonine-protein kinase [K04456; EC 2.7.11.1]
Akt2 (100719925): RAC-beta serine/threonine-protein kinase [K04456; EC 2.7.11.1]
Akt3 (100724315): LOW QUALITY PROTEIN: RAC-gamma serine/threonine-protein kinase [K04456; EC 2.7.11.1]
Ccnd1 (100729808): G1/S-specific cyclin-D1 [K04503]
Camk2b (100717077): calcium/calmodulin-dependent protein kinase type II subunit beta [K04515; EC 2.7.11.17]
Camk2d (100719406): calcium/calmodulin-dependent protein kinase type II subunit delta isoform X12 [K04515; EC 2.7.11.17]
Camk2g (100725858): calcium/calmodulin-dependent protein kinase type II subunit gamma [K04515; EC 2.7.11.17]
Camk2a (100727059): calcium/calmodulin-dependent protein kinase type II subunit alpha isoform X2 [K04515; EC 2.7.11.17]
Igf1r (100734840): insulin-like growth factor 1 receptor [K05087; EC 2.7.10.1]
Pdgfrb (100726506): platelet-derived growth factor receptor beta isoform X2 [K05089; EC 2.7.10.1]
Igf1 (100135551): insulin-like growth factor I precursor [K05459]
Plcg2 (100726796): 1-phosphatidylinositol 4,5-bisphosphate phosphodiesterase gamma-2 isoform X2 [K05859; EC 3.1.4.11]
Camk4 (100723881): LOW QUALITY PROTEIN: calcium/calmodulin-dependent protein kinase type IV [K05869; EC 2.7.11.17]
Shc1 (100734561): SHC-transforming protein 1 isoform X2 [K06279]
Rb1 (100716297): LOW QUALITY PROTEIN: retinoblastoma-associated protein [K06618]
E2f3 (100722981): transcription factor E2F3 isoform X1 [K06620]
100731972: cyclin-dependent kinase inhibitor 2A [K06621]
Cdkn1a (100720449): cyclin-dependent kinase inhibitor 1 [K06625]
Mdm2 (100724684): E3 ubiquitin-protein ligase Mdm2 isoform X1 [K06643; EC 2.3.2.27]
Mtor (100724938): serine/threonine-protein kinase mTOR [K07203; EC 2.7.11.1]
Kras (100716262): GTPase KRas isoform X3 [K07827]
Nras (100135584): GTPase NRas [K07828]
Camk1g (100712760): calcium/calmodulin-dependent protein kinase type 1G isoform X1 [K08794; EC 2.7.11.17]
Camk1d (100724747): calcium/calmodulin-dependent protein kinase type 1D [K08794; EC 2.7.11.17]
Camk1 (100731166): calcium/calmodulin-dependent protein kinase type 1 isoform X4 [K08794; EC 2.7.11.17]
Araf (100727629): serine/threonine-protein kinase A-Raf [K08845; EC 2.7.11.1]
E2f2 (100714679): LOW QUALITY PROTEIN: transcription factor E2F2 [K09389]
Ddb2 (100726538): DNA damage-binding protein 2 isoform X1 [K10140]
Bak1 (100734553): bcl-2 homologous antagonist/killer isoform X2 [K14021]
Pdgfb (100731469): platelet-derived growth factor subunit B isoform X4 [K17386]
Shc2 (100723025): SHC-transforming protein 2 [K17447]
Shc3 (100732336): SHC-transforming protein 3 [K17448]
Shc4 (100717842): SHC-transforming protein 4 [K17449]
E2f1 (100729531): transcription factor E2F1 [K17454]
Prkcb (100717697): protein kinase C beta type [K19662; EC 2.7.11.13]
Prkcg (100733947): protein kinase C gamma type isoform X2 [K19663; EC 2.7.11.13]
